Organism: Achromobacter anxifer. Proteins placed by automatic annotation (unreviewed entries).

Sub-pathway: 2-hydroxy-3-oxobutyl phosphate from D-ribulose 5-phosphate
Step 1 of 1: 3,4-dihydroxy-2-butanone-4-phosphate synthase (EC 4.1.99.12). Genes: ribB (LMG26858_00380, A0A6S7DNS3), ribBA (LMG26858_02877, A0A6S7DVW0)
  D-ribulose 5-phosphate = (2S)-2-hydroxy-3-oxobutyl phosphate + formate + H(+) [RHEA:18457]

Sub-pathway: 5-amino-6-(D-ribitylamino)uracil from GTP
Step 2 of 4: diaminohydroxyphosphoribosylaminopyrimidine deaminase (EC 3.5.4.26); 5-amino-6-(5-phosphoribosylamino)uracil reductase (EC 1.1.1.193). Genes: ribD (LMG26858_02945, A0A6S7DW45)
  2,5-diamino-6-hydroxy-4-(5-phosphoribosylamino)-pyrimidine + H2O + H(+) = 5-amino-6-(5-phospho-D-ribosylamino)uracil + NH4(+) [RHEA:21868]
  5-amino-6-(5-phospho-D-ribitylamino)uracil + NADP(+) = 5-amino-6-(5-phospho-D-ribosylamino)uracil + NADPH + H(+) [RHEA:17845]

Sub-pathway: riboflavin from 2-hydroxy-3-oxobutyl phosphate and 5-amino-6-(D-ribitylamino)uracil
Step 1 of 2: 6,7-dimethyl-8-ribityllumazine synthase (EC 2.5.1.78). Genes: ribH (LMG26858_02876, A0A6S7DFC4)
  (2S)-2-hydroxy-3-oxobutyl phosphate + 5-amino-6-(D-ribitylamino)uracil = 6,7-dimethyl-8-(1-D-ribityl)lumazine + phosphate + 2 H2O + H(+) [RHEA:26152]

Pathway: riboflavin biosynthesis (cofactor biosynthesis) in Achromobacter anxifer.
